Thiamine metabolism - Mycobacterium haemophilum
KEGG pathway mhad00730
Organism: Mycobacterium haemophilum (Prokaryotes > Bacteria > Actinomycetota > Mycobacterium)
Projected from a reference pathway through KEGG orthologs, so not all of it need apply to this organism.
Class: Metabolism > Metabolism of cofactors and vitamins

Thiamine biosynthesis, prokaryotes, AIR (+ DXP/glycine) => TMP/TPP (module M00895, partly present):
1. Sulfur-carrier protein => Adenylyl-[sulfur-carrier protein]. Reaction R07459. No gene is listed for this step.
2. Adenylyl-[sulfur-carrier protein] => Thiocarboxy-[sulfur-carrier protein]. Reaction R07461. No gene is listed for this step.
3. New starting compound: Glycine => Iminoglycine. Glycine + Oxygen <=> Iminoglycine + Hydrogen peroxide (R07463, EC 1.4.3.19). Catalysed by glycine oxidase: B586_00300.
4. 1-Deoxy-D-xylulose 5-phosphate + Iminoglycine + Thiocarboxy-[sulfur-carrier protein] => 2-[(2R,5Z)-2-Carboxy-4-methylthiazol-5(2H)-ylidene]ethyl phosphate. 1-Deoxy-D-xylulose 5-phosphate + Iminoglycine + Thiocarboxy-[sulfur-carrier protein] <=> 2-[(2R,5Z)-2-Carboxy-4-methylthiazol-5(2H)-ylidene]ethyl phosphate + Sulfur-carrier protein + 2 H2O (R10247, EC 2.8.1.10). Catalysed by thiazole synthase: thiG (B586_00290).
5. 2-[(2R,5Z)-2-Carboxy-4-methylthiazol-5(2H)-ylidene]ethyl phosphate => 2-(2-Carboxy-4-methylthiazol-5-yl)ethyl phosphate. Reaction R09977. No gene is listed for this step.
6. New starting compound: Aminoimidazole ribotide => 4-Amino-2-methyl-5-(phosphooxymethyl)pyrimidine. Aminoimidazole ribotide + S-Adenosyl-L-methionine <=> 4-Amino-2-methyl-5-(phosphooxymethyl)pyrimidine + 5'-Deoxyadenosine + L-Methionine + Formate + CO (R03472, EC 4.1.99.17). Catalysed by phosphomethylpyrimidine synthase: B586_00235.
7. 4-Amino-2-methyl-5-(phosphooxymethyl)pyrimidine => 4-Amino-5-hydroxymethyl-2-methylpyrimidine diphosphate. ATP + 4-Amino-2-methyl-5-(phosphooxymethyl)pyrimidine <=> ADP + 4-Amino-5-hydroxymethyl-2-methylpyrimidine diphosphate (R04509, EC 2.7.4.7). Catalysed by hydroxymethylpyrimidine/phosphomethylpyrimidine kinase: B586_00240.
8. 4-Amino-5-hydroxymethyl-2-methylpyrimidine diphosphate + 2-(2-Carboxy-4-methylthiazol-5-yl)ethyl phosphate => Thiamin monophosphate. 4-Amino-5-hydroxymethyl-2-methylpyrimidine diphosphate + 2-(2-Carboxy-4-methylthiazol-5-yl)ethyl phosphate <=> Thiamin monophosphate + Diphosphate + CO2 (R10712, EC 2.5.1.3). Catalysed by thiamine-phosphate pyrophosphorylase: B586_00305.
9. Thiamin monophosphate => Thiamin diphosphate. ATP + Thiamin monophosphate <=> ADP + Thiamin diphosphate (R00617, EC 2.7.4.16). Catalysed by thiamine-monophosphate kinase: B586_15585.

Thiamine salvage pathway, HMP/HET => TMP (module M00899, partly present):
1. 5-(2-Hydroxyethyl)-4-methylthiazole => 4-Methyl-5-(2-phosphooxyethyl)thiazole. Reaction R04448. No gene is listed for this step.
2. New starting compound: 4-Amino-5-hydroxymethyl-2-methylpyrimidine => 4-Amino-2-methyl-5-(phosphooxymethyl)pyrimidine. ATP + 4-Amino-5-hydroxymethyl-2-methylpyrimidine <=> ADP + 4-Amino-2-methyl-5-(phosphooxymethyl)pyrimidine (R03471, EC 2.7.1.49). Catalysed by hydroxymethylpyrimidine/phosphomethylpyrimidine kinase: B586_00240.
3. 4-Amino-2-methyl-5-(phosphooxymethyl)pyrimidine => 4-Amino-5-hydroxymethyl-2-methylpyrimidine diphosphate. Reaction R04509 (B586_00240), as in step 7 of module M00895.
4. 4-Amino-5-hydroxymethyl-2-methylpyrimidine diphosphate + 4-Methyl-5-(2-phosphooxyethyl)thiazole => Thiamin monophosphate. 4-Amino-5-hydroxymethyl-2-methylpyrimidine diphosphate + 4-Methyl-5-(2-phosphooxyethyl)thiazole <=> Diphosphate + Thiamin monophosphate (R03223, EC 2.5.1.3). Catalysed by thiamine-phosphate pyrophosphorylase: B586_00305.

Further reactions:
- Thiamin monophosphate => Thiamine. Thiamin monophosphate + H2O <=> Thiamine + Orthophosphate (R02135, EC 3.1.3.100). Catalysed by ribosome biogenesis GTPase / thiamine phosphate phosphatase: B586_17330.
- Thiamin diphosphate => Thiamin monophosphate. Thiamin diphosphate + H2O <=> Thiamin monophosphate + Orthophosphate (R00615, EC 3.6.1.-). Catalysed by ribosome biogenesis GTPase / thiamine phosphate phosphatase: B586_17330.
- Thiamin diphosphate => Thiamin triphosphate. Thiamin diphosphate + ADP <=> Thiamin triphosphate + AMP (R11319, EC 2.7.4.3). Catalysed by adenylate kinase: B586_18560.
- D-Glyceraldehyde 3-phosphate + Pyruvate => 1-Deoxy-D-xylulose 5-phosphate. Pyruvate + D-Glyceraldehyde 3-phosphate <=> 1-Deoxy-D-xylulose 5-phosphate + CO2 (R05636, EC 2.2.1.7). Catalysed by 1-deoxy-D-xylulose-5-phosphate synthase: B586_14430.
- [Enzyme]-cysteine + L-Cysteine => [Enzyme]-S-sulfanylcysteine. [Enzyme]-cysteine + L-Cysteine <=> [Enzyme]-S-sulfanylcysteine + L-Alanine (R07460, EC 2.8.1.7). Catalysed by cysteine desulfurase: B586_15780.

Compounds on the reference map, across all species:
NAD+; Pyridoxal phosphate; Pyruvate; Glycine; Thiamin diphosphate; L-Tyrosine; L-Cysteine; D-Glyceraldehyde 3-phosphate; Thiamine; Thiamin monophosphate; 4-Amino-5-hydroxymethyl-2-methylpyrimidine; Thiamine acetic acid; Thiamin triphosphate; Aminoimidazole ribotide; 5-(2-Hydroxyethyl)-4-methylthiazole; 4-Methyl-5-(2-phosphooxyethyl)thiazole; 4-Amino-2-methyl-5-(phosphooxymethyl)pyrimidine; 4-Amino-5-hydroxymethyl-2-methylpyrimidine diphosphate; Thiamine aldehyde; 1-Deoxy-D-xylulose 5-phosphate; Iminoglycine; Sulfur-carrier protein; [Enzyme]-cysteine; [Enzyme]-S-sulfanylcysteine; Adenylyl-[sulfur-carrier protein]; Thiocarboxy-[sulfur-carrier protein]; N-Formyl-4-amino-5-aminomethyl-2-methylpyrimidine; 2-[(2R,5Z)-2-Carboxy-4-methylthiazol-5(2H)-ylidene]ethyl phosphate; 2-(2-Carboxy-4-methylthiazol-5-yl)ethyl phosphate; 4-Amino-5-aminomethyl-2-methylpyrimidine; ADP-5-ethyl-4-methylthiazole-2-carboxylate

Related pathways:
- Glycolysis / Gluconeogenesis; Purine metabolism; Glycine, serine and threonine metabolism; Cysteine and methionine metabolism; Phenylalanine, tyrosine and tryptophan biosynthesis; Vitamin B6 metabolism
